Organism: Oryza sativa Indica Group

Inferred computationally, by protein orthology, from the curated rice pathway; names of forms and residue numbers follow that pathway's proteins.

Steps:

1. Pyridoxal kinase
ATP + PXL => ADP + PXLP
Takes place in: cytosol
Catalyst: BGIOSGA037738, pyridoxal kinase activity (EC 2.7.1.35)
Where:
  PXL = pyridoxal
  PXLP = pyridoxal 5'-phosphate(2-)

Genes (1): BGIOSGA037738

Name of the pathway: Pyridoxamine anabolism
Plant Reactome R-OSI-1119303

Parent pathway: Cofactor biosyntheses